Lipoprotein biosynthesis (N-acyl transfer) in Neorhodopirellula pilleata

Class: Protein modification. Proteins placed by automatic annotation (unreviewed entries).

Member: apolipoprotein N-acyltransferase (EC 2.3.1.269). Genes: lnt (Pla100_55590, A0A5C5ZQB5)
  N-terminal S-1,2-diacyl-sn-glyceryl-L-cysteinyl-[lipoprotein] + a glycerophospholipid = N-acyl-S-1,2-diacyl-sn-glyceryl-L-cysteinyl-[lipoprotein] + a 2-acyl-sn-glycero-3-phospholipid + H(+) [RHEA:48228]
